Methylglyoxal degradation in Achromobacter insolitus

Class: Secondary metabolite metabolism. Proteins placed by automatic annotation (unreviewed entries).

Sub-pathway: (R)-lactate from methylglyoxal
Step 1 of 2: lactoylglutathione lyase (EC 4.4.1.5). Genes: gloA (LMG6000_05263, A0A6S7F8G5)
  (R)-S-lactoylglutathione = methylglyoxal + glutathione [RHEA:19069]
Step 2 of 2: hydroxyacylglutathione hydrolase (EC 3.1.2.6). Genes: gloB (LMG6000_04524, A0A6S7F6G6)
  an S-(2-hydroxyacyl)glutathione + H2O = a 2-hydroxy carboxylate + glutathione + H(+) [RHEA:21864]
